Selenocysteinyl-tRNA(Sec) biosynthesis in Microlunatus antarcticus

Class: Aminoacyl-tRNA biosynthesis. Proteins placed by automatic annotation (unreviewed entries).

Sub-pathway: L-seryl-tRNA(Sec) from L-serine and tRNA(Sec)
Step 1 of 1: serine--tRNA ligase (EC 6.1.1.11). Genes: serS (FHX39_003855, A0A7W5JYU6)
  tRNA(Ser) + L-serine + ATP = L-seryl-tRNA(Ser) + AMP + diphosphate + H(+) [RHEA:12292]
  tRNA(Sec) + L-serine + ATP = L-seryl-tRNA(Sec) + AMP + diphosphate + H(+) [RHEA:42580]

Sub-pathway: selenocysteinyl-tRNA(Sec) from L-seryl-tRNA(Sec) (bacterial route)
Step 1 of 1: L-seryl-tRNA(Sec) selenium transferase (EC 2.9.1.1). Genes: selA (FHX39_000714, A0A7W5JSZ2)
  L-seryl-tRNA(Sec) + selenophosphate + H(+) = L-selenocysteinyl-tRNA(Sec) + phosphate [RHEA:22728]
